MapMan bin: Protein biosynthesis > translation initiation > pre-initiation complex (PIC) > eIF2 Met-tRNA binding factor complex > eIF2-gamma component
Species: Arabidopsis thaliana
Database: MapMan bin assignment (Mercator4 X4, Ensembl Plants 39)
Identifier: 17.3.1.3.4
Parent bin: Protein biosynthesis > translation initiation > pre-initiation complex (PIC) > eIF2 Met-tRNA binding factor complex

Genes assigned to this bin (3):
- EIF2 GAMMA (eukaryotic translation initiation factor 2 gamma subunit)
- AT4G18330 (Translation elongation factor EF1A/initiation factor IF2gamma family protein)
- AT2G18720 (Translation elongation factor EF1A/initiation factor IF2gamma family protein)
